Gluconeogenesis in Nelumbo nucifera

Class: Carbohydrate biosynthesis. Proteins placed by automatic annotation (unreviewed entries).

Member: phosphoenolpyruvate carboxykinase (ATP) (EC 4.1.1.49). Genes: LOC104587315 (A0A1U7Z6M9), LOC104595577 (A0A1U7ZRL9), LOC104610545 (A0A1U8B3U2), HUJ06_023741 (A0A822XY15), HUJ06_015157 (A0A822Z350)
  oxaloacetate + ATP = phosphoenolpyruvate + ADP + CO2 [RHEA:18617]
